Pathway: O-Antigen nucleotide sugar biosynthesis - Actinomyces respiraculi
KEGG pathway arep00541
Organism: Actinomyces respiraculi (Prokaryotes > Bacteria > Actinomycetota > Actinomyces)
Derived from the reference map by orthology, which does not show that the pathway is active here.
Class: Metabolism > Glycan biosynthesis and metabolism

dTDP-L-Rha biosynthesis, Glc-1P => dTDP-L-Rha (module M00793, complete in this genome)
Step 1: D-Glucose 1-phosphate => dTDP-glucose. dTTP + D-Glucose 1-phosphate <=> Diphosphate + dTDP-glucose (R02328, EC 2.7.7.24). Catalysed by glucose-1-phosphate thymidylyltransferase: ID810_01880, rfbA (ID810_02375).
Step 2: dTDP-glucose => dTDP-4-oxo-6-deoxy-D-glucose. dTDP-glucose <=> dTDP-4-oxo-6-deoxy-D-glucose + H2O (R06513, EC 4.2.1.46). Catalysed by dTDP-glucose 4,6-dehydratase: rfbB (ID810_02250).
Step 3: dTDP-4-oxo-6-deoxy-D-glucose <=> dTDP-4-dehydro-beta-L-rhamnose (R06514, EC 5.1.3.13). Catalysed by dTDP-4-dehydrorhamnose 3,5-epimerase: ID810_04475; dTDP-4-dehydrorhamnose 3,5-epimerase/reductase: ID810_02320.
Step 4: dTDP-4-dehydro-beta-L-rhamnose => dTDP-L-rhamnose. dTDP-L-rhamnose + NADP+ <=> dTDP-4-dehydro-beta-L-rhamnose + NADPH + H+ (R02777, EC 1.1.1.133). Catalysed by dTDP-4-dehydrorhamnose reductase: ID810_10040; dTDP-4-dehydrorhamnose 3,5-epimerase/reductase: ID810_02320.

UDP-ManNAcA biosynthesis, UDP-GlcNAc => UDP-ManNAcA (module M01014, complete in this genome)
Step 1: UDP-N-acetyl-alpha-D-glucosamine <=> UDP-N-acetyl-D-mannosamine (R00420, EC 5.1.3.14). Catalysed by UDP-N-acetylglucosamine 2-epimerase (non-hydrolysing): wecB (ID810_02195), wecB (ID810_03865).
Step 2: UDP-N-acetyl-D-mannosamine => UDP-N-acetyl-D-mannosaminouronate. UDP-N-acetyl-D-mannosamine + 2 NAD+ + H2O <=> UDP-N-acetyl-D-mannosaminouronate + 2 NADH + 2 H+ (R03317, EC 1.1.1.336). Catalysed by UDP-N-acetyl-D-mannosaminuronic acid dehydrogenase: wecC (ID810_03745).

Further reactions
- UDP-glucose => UDP-glucuronate. UDP-glucose + H2O + 2 NAD+ <=> UDP-glucuronate + 2 NADH + 2 H+ (R00286, EC 1.1.1.22). Catalysed by UDPglucose 6-dehydrogenase: ID810_07695.
- UDP-2-acetamido-3-amino-2,3-dideoxy-alpha-D-glucuronate => UDP-2,3-diacetamido-2,3-dideoxy-alpha-D-glucuronate. Acetyl-CoA + UDP-2-acetamido-3-amino-2,3-dideoxy-alpha-D-glucuronate <=> CoA + UDP-2,3-diacetamido-2,3-dideoxy-alpha-D-glucuronate (R10100, EC 2.3.1.201). Catalysed by UDP-2-acetamido-3-amino-2,3-dideoxy-glucuronate N-acetyltransferase: ID810_02170.
- D-Mannose 1-phosphate <=> GDP-mannose. GTP + D-Mannose 1-phosphate <=> Diphosphate + GDP-mannose (R00885, EC 2.7.7.13). Catalysed by mannose-1-phosphate guanylyltransferase: ID810_03995.
- D-Glucose 1-phosphate <=> UDP-glucose. UTP + D-Glucose 1-phosphate <=> Diphosphate + UDP-glucose (R00289, EC 2.7.7.9). Catalysed by UTP--glucose-1-phosphate uridylyltransferase: ID810_06590.

Modules complete in this genome
- dTDP-L-Rha biosynthesis, Glc-1P => dTDP-L-Rha (M00793)
- UDP-ManNAcA biosynthesis, UDP-GlcNAc => UDP-ManNAcA (M01014)
